Plant cellulose biosynthesis in Gossypium davidsonii

Class: Glycan metabolism. Proteins placed by automatic annotation (unreviewed entries).

Member: cellulose synthase (UDP-forming) (EC 2.4.1.12). Genes: Godav_022646 (I1T425), Godav_020750 (A0A7J8R3Y2), Godav_021097 (A0A7J8R595), Godav_011095 (A0A7J8R8T8), Godav_011155 (A0A7J8R8Z3), Godav_006168 (A0A7J8S3U2), Godav_008721 (A0A7J8SAV9), Godav_009382 (A0A7J8SD01), Godav_004263 (A0A7J8SLD8), Godav_001556 (A0A7J8T3G6), Godav_025321 (A0A7J8TK75)
  [(1->4)-beta-D-glucosyl](n) + UDP-alpha-D-glucose = [(1->4)-beta-D-glucosyl](n+1) + UDP + H(+) [RHEA:19929]
